Serotonergic synapse - Gracilinanus agilis (agile gracile opossum)
KEGG pathway gas04726
Organism: Gracilinanus agilis (agile gracile opossum) (Eukaryotes > Animals > Mammals > Didelphimorphia)
The steps and any description are KEGG's general ones. This genome's genes are matched to them by orthology.
Class: Organismal Systems > Nervous system

[Interactions and regulation (reference wiring, genes placed by orthology)]
- PLCB1 group (PLCB1, PLCB2, PLCB4, PLCB3) activates D-myo-Inositol 1,4,5-trisphosphate.
- D-myo-Inositol 1,4,5-trisphosphate activates ITPR1/ITPR2/ITPR3.
- Calcium cation activates TRPC1.
- Serotonin activates HTR2A/HTR2B/HTR2C.
- Serotonin activates HTR3A group (HTR3A, HTR3B, 123246867 [HTR3], 123246868 [HTR3], 123247582 [HTR3]), HTR4/HTR6/HTR7, HTR1A group (HTR1A, HTR1F, HTR1D, HTR1B, HTR1E) and HTR5A/123239349 [HTR5].
- HTR2A/HTR2B/HTR2C activates CACNA1C/CACNA1D/CACNA1S.
- HTR5A/123239349 [HTR5] activates GNAI3 group (GNAI3, GNAI2, GNAI1, GNB1, GNB2, GNB4, GNB5, GNG3, GNG4, GNG5, GNG7, GNG8, GNG10, GNG11, GNG14, GNG12, GNG13, GNGT1, GNGT2, 123237302 [GNAO], 123254622 [GNB3]).
- GNAI3 group activates PLCB1 group and KCNJ3 group (KCNJ3, KCNJ6, KCNJ9, KCNJ5).
- GNAI3 group inhibits CACNA1A/CACNA1B and ADCY5.
- HTR1A group activates GNAI3 group.
- HTR4/HTR6/HTR7 activates GNAS.
- GNAS activates ADCY5.
- Diacylglycerol activates PRKCA group (PRKCA, PRKCB, 123254168 [PRKCG], 123255143 [PRKCG]).
- Calcium cation activates PRKCA group.
- PTGS2 group (PTGS2, 123233706 [PTGS1], 123233707 [PTGS1], 123233708 [PTGS1]) indirectly inhibits ADCY5.
- PRKCA group inhibits CASP3 group (CASP3, 123232391 [CASP3], 123251883 [CASP3], 123252074 [CASP3], 123255551 [CASP3]).
- Calcium cation indirectly activates KRAS group (KRAS, NRAS, 123251828 [KRAS], 123232515 [NRAS]) and DUSP1.
- DUSP1 inhibits MAPK3/MAPK1 by dephosphorylation.
- MAPK3/MAPK1 activates PRKCA group.
- KRAS group activates ARAF/BRAF/RAF1.
- ARAF/BRAF/RAF1 activates MAP2K1.
- MAP2K1 activates MAPK3/MAPK1 by phosphorylation.
- RAPGEF3 activates 3',5'-Cyclic AMP.
- 3',5'-Cyclic AMP activates PRKACA/PRKACB/123254019 [PKA].

[Genes]
- MAOA (123241625): amine oxidase [flavin-containing] A [K00274; EC 1.4.3.4]
- 123242437: amine oxidase [flavin-containing] B [K00274; EC 1.4.3.4]
- 123243728: polyunsaturated fatty acid lipoxygenase ALOX12-like [K00458; EC 1.13.11.31]
- 123247715: polyunsaturated fatty acid lipoxygenase ALOX12-like [K00458; EC 1.13.11.31]
- 123247523: polyunsaturated fatty acid lipoxygenase ALOX15-like isoform X1 [K00460; EC 1.13.11.33]
- ALOX5 (123236481): polyunsaturated fatty acid 5-lipoxygenase isoform X1 [K00461; EC 1.13.11.34]
- TPH2 (123250170): tryptophan 5-hydroxylase 2 [K00502; EC 1.14.16.4]
- TPH1 (123251417): tryptophan 5-hydroxylase 1 isoform X1 [K00502; EC 1.14.16.4]
- 123233706: prostaglandin G/H synthase 1-like [K00509; EC 1.14.99.1]
- 123233707: prostaglandin G/H synthase 1-like [K00509; EC 1.14.99.1]
- 123233708: prostaglandin G/H synthase 1-like [K00509; EC 1.14.99.1]
- DDC (123243287): aromatic-L-amino-acid decarboxylase [K01593; EC 4.1.1.28, 4.1.1.105]
- 123232391: caspase-3-like [K02187; EC 3.4.22.56]
- CASP3 (123251682): caspase-3 [K02187; EC 3.4.22.56]
- 123251883: caspase-3-like [K02187; EC 3.4.22.56]
- 123252074: caspase-3-like [K02187; EC 3.4.22.56]
- 123255551: caspase-3-like [K02187; EC 3.4.22.56]
- PRKCA (123245333): protein kinase C alpha type isoform X1 [K02677; EC 2.7.11.13]
- HTR1A (123231465): 5-hydroxytryptamine receptor 1 [K04153]
- HTR1F (123239646): 5-hydroxytryptamine receptor 1 [K04153]
- HTR1D (123243138): 5-hydroxytryptamine receptor 1 [K04153]
- HTR1B (123245194): 5-hydroxytryptamine receptor 1 [K04153]
- HTR1E (123245299): 5-hydroxytryptamine receptor 1 [K04153]
- HTR2A (123240547): 5-hydroxytryptamine receptor 2A [K04157]
- HTR2B (123244723): 5-hydroxytryptamine receptor 2B [K04157]
- HTR2C (123253596): 5-hydroxytryptamine receptor 2C [K04157]
- HTR4 (123233781): 5-hydroxytryptamine receptor 4 [K04160]
- 123239349: 5-hydroxytryptamine receptor 5 [K04161]
- HTR5A (123250412): 5-hydroxytryptamine receptor 5A [K04161]
- HTR6 (123243118): 5-hydroxytryptamine receptor 6 [K04162]
- HTR7 (123236319): 5-hydroxytryptamine receptor 7 [K04163]
- CACNA1A (123256466): voltage-dependent P/Q-type calcium channel subunit alpha-1A [K04344]
- PRKACA (123232104): cAMP-dependent protein kinase catalytic subunit alpha [K04345; EC 2.7.11.11]
- PRKACB (123247653): cAMP-dependent protein kinase catalytic subunit beta isoform X1 [K04345; EC 2.7.11.11]
- 123254019: cAMP-dependent protein kinase catalytic subunit alpha [K04345; EC 2.7.11.11]
- GNG14 (123232075): putative guanine nucleotide-binding protein G(I)/G(S)/G(O) subunit gamma-14 [K04347]
- GNG12 (123254868): guanine nucleotide-binding protein G(I)/G(S)/G(O) subunit gamma-12 [K04347]
- BRAF (123249501): serine/threonine-protein kinase B-raf isoform X1 [K04365; EC 2.7.11.1]
- RAF1 (123239466): RAF proto-oncogene serine/threonine-protein kinase isoform X1 [K04366; EC 2.7.11.1]
- MAP2K1 (123238040): dual specificity mitogen-activated protein kinase kinase 1 [K04368; EC 2.7.12.2]
- MAPK3 (123230857): mitogen-activated protein kinase 3 [K04371; EC 2.7.11.24]
- MAPK1 (123245714): mitogen-activated protein kinase 1 isoform X1 [K04371; EC 2.7.11.24]
- APP (123242484): amyloid beta A4 protein [K04520]
- 123237302: guanine nucleotide-binding protein G(o) subunit alpha isoform X1 [K04534]
- GNB1 (123240150): guanine nucleotide-binding protein G(I)/G(S)/G(T) subunit beta-1 [K04536]
- GNB2 (123244840): guanine nucleotide-binding protein G(I)/G(S)/G(T) subunit beta-2 [K04537]
- GNB4 (123242834): guanine nucleotide-binding protein subunit beta-4 [K04538]
- GNB5 (123237937): guanine nucleotide-binding protein subunit beta-5 [K04539]
- GNG3 (123251886): guanine nucleotide-binding protein G(I)/G(S)/G(O) subunit gamma-3 [K04540]
- GNG4 (123245546): guanine nucleotide-binding protein G(I)/G(S)/G(O) subunit gamma-4 [K04541]
- GNG5 (123244419): guanine nucleotide-binding protein G(I)/G(S)/G(O) subunit gamma-5 [K04542]
- GNG7 (123243826): guanine nucleotide-binding protein G(I)/G(S)/G(O) subunit gamma-7 [K04543]
- GNG8 (123242968): guanine nucleotide-binding protein G(I)/G(S)/G(O) subunit gamma-8 [K04544]
- GNG10 (123231222): guanine nucleotide-binding protein G(I)/G(S)/G(O) subunit gamma-10 [K04545]
- GNG11 (123230621): guanine nucleotide-binding protein G(I)/G(S)/G(O) subunit gamma-11 [K04546]
- GNG13 (123230928): guanine nucleotide-binding protein G(I)/G(S)/G(O) subunit gamma-13 [K04547]
- GNGT1 (123230622): guanine nucleotide-binding protein G(T) subunit gamma-T1 isoform X1 [K04548]
- GNGT2 (123245703): guanine nucleotide-binding protein G(I)/G(S)/G(O) subunit gamma-T2 [K04549]
- GNAI3 (123244023): guanine nucleotide-binding protein G(i) subunit alpha-3 [K04630]
- GNAI2 (123248059): guanine nucleotide-binding protein G(i) subunit alpha-2 [K04630]
- GNAI1 (123250482): guanine nucleotide-binding protein G(i) subunit alpha-1 [K04630]
- GNAS (123237154): guanine nucleotide-binding protein G(s) subunit alpha isoform X1 [K04632]
- HTR3A (123239059): 5-hydroxytryptamine receptor 3A [K04819]
- HTR3B (123241367): 5-hydroxytryptamine receptor 3B [K04819]
- 123246867: 5-hydroxytryptamine receptor 3C-like [K04819]
- 123246868: 5-hydroxytryptamine receptor 3C-like [K04819]
- 123247582: 5-hydroxytryptamine receptor 3E-like [K04819]
- CACNA1B (123233593): LOW QUALITY PROTEIN: voltage-dependent N-type calcium channel subunit alpha-1B [K04849]
- CACNA1C (123250056): voltage-dependent L-type calcium channel subunit alpha-1C [K04850]
- CACNA1D (123246606): voltage-dependent L-type calcium channel subunit alpha-1D [K04851]
- CACNA1S (123245622): voltage-dependent L-type calcium channel subunit alpha-1S [K04857]
- KCND2 (123248693): potassium voltage-gated channel subfamily D member 2 [K04892]
- KCNN2 (123231350): small conductance calcium-activated potassium channel protein 2 [K04943]
- ITPR1 (123247136): inositol 1,4,5-trisphosphate receptor type 1 [K04958]
- ITPR2 (123250011): inositol 1,4,5-trisphosphate receptor type 2 [K04959]
- ITPR3 (123246373): inositol 1,4,5-trisphosphate receptor type 3 [K04960]
- TRPC1 (123242775): short transient receptor potential channel 1 [K04964]
- KCNJ3 (123242254): G protein-activated inward rectifier potassium channel 1 [K04997]
- KCNJ5 (123238916): G protein-activated inward rectifier potassium channel 4 [K04999]
- KCNJ6 (123239630): G protein-activated inward rectifier potassium channel 2 [K05000]
- KCNJ9 (123245454): G protein-activated inward rectifier potassium channel 3 [K05002]
- SLC6A4 (123247416): sodium-dependent serotonin transporter [K05037]
- 123256911: LOW QUALITY PROTEIN: sodium-dependent serotonin transporter-like [K05037]
- GABRB2 (123235567): gamma-aminobutyric acid receptor subunit beta-2 isoform X1 [K05181]
- GABRB3 (123241734): gamma-aminobutyric acid receptor subunit beta-3 [K05181]
- GABRB1 (123251521): gamma-aminobutyric acid receptor subunit beta-1 isoform X1 [K05181]
- PLCB1 (123233371): 1-phosphatidylinositol 4,5-bisphosphate phosphodiesterase beta-1 [K05858; EC 3.1.4.11]
- PLCB2 (123234085): 1-phosphatidylinositol 4,5-bisphosphate phosphodiesterase beta-2 [K05858; EC 3.1.4.11]
- PLCB4 (123236899): 1-phosphatidylinositol 4,5-bisphosphate phosphodiesterase beta-4 isoform X1 [K05858; EC 3.1.4.11]
- PLCB3 (123252777): 1-phosphatidylinositol 4,5-bisphosphate phosphodiesterase beta-3 [K05858; EC 3.1.4.11]
- 123232993: cytochrome P450 2C44-like isoform X1 [K07413; EC 1.14.14.1]
- 123233004: cytochrome P450 2C44-like isoform X1 [K07413; EC 1.14.14.1]
- 123233006: cytochrome P450 2C42-like [K07413; EC 1.14.14.1]
- 123236366: cytochrome P450 2C44-like [K07413; EC 1.14.14.1]
- 123236629: cytochrome P450 2C23-like [K07413; EC 1.14.14.1]
- 123238227: cytochrome P450 2C19-like isoform X1 [K07413; EC 1.14.14.1]
- 123238228: cytochrome P450 2C19-like isoform X1 [K07413; EC 1.14.14.1]
- 123238230: cytochrome P450 2C19-like isoform X1 [K07413; EC 1.14.14.1]
- 123238233: cytochrome P450 2C19-like isoform X1 [K07413; EC 1.14.14.1]
- 123238234: cytochrome P450 2C19-like isoform X1 [K07413; EC 1.14.14.1]
- 123238235: cytochrome P450 2C19-like [K07413; EC 1.14.14.1]
- 123238257: cytochrome P450 2C23-like isoform X1 [K07413; EC 1.14.14.1]
- 123243734: cytochrome P450 2J2-like [K07418; EC 1.14.14.1, 1.14.14.73, 1.14.14.74, 1.14.14.75]
- 123245774: cytochrome P450 2J2-like [K07418; EC 1.14.14.1, 1.14.14.73, 1.14.14.74, 1.14.14.75]
- 123245775: cytochrome P450 2J2-like [K07418; EC 1.14.14.1, 1.14.14.73, 1.14.14.74, 1.14.14.75]
- 123245776: cytochrome P450 2J2-like [K07418; EC 1.14.14.1, 1.14.14.73, 1.14.14.74, 1.14.14.75]
- 123247875: cytochrome P450 2J2-like isoform X1 [K07418; EC 1.14.14.1, 1.14.14.73, 1.14.14.74, 1.14.14.75]
- 123247893: cytochrome P450 2J2-like [K07418; EC 1.14.14.1, 1.14.14.73, 1.14.14.74, 1.14.14.75]
- 123247492: cytochrome P450 4A5-like [K07428; EC 1.14.14.1]
- 123254622: guanine nucleotide-binding protein G(I)/G(S)/G(T) subunit beta-3 [K07825]
- KRAS (123248684): GTPase KRas isoform X1 [K07827]
- 123251828: GTPase KRas [K07827]
- 123232515: GTPase NRas-like [K07828]
- NRAS (123247194): GTPase NRas [K07828]
- RAPGEF3 (123249342): rap guanine nucleotide exchange factor 3 isoform X1 [K08014]
- ALOX12B (123244064): arachidonate 12-lipoxygenase (R-type) [K08021; EC 1.13.11.-]
- ADCY5 (123242354): adenylate cyclase type 5 isoform X1 [K08045; EC 4.6.1.1]
- SLC18A1 (123234838): chromaffin granule amine transporter isoform X1 [K08155]
- SLC18A2 (123238186): synaptic vesicular amine transporter [K08155]
- ARAF (123253593): serine/threonine-protein kinase A-Raf isoform X1 [K08845; EC 2.7.11.1]
- PTGS2 (123244793): prostaglandin G/H synthase 2 [K11987; EC 1.14.99.1]
- PLA2G4D (123234074): cytosolic phospholipase A2 delta [K16342; EC 3.1.1.4]
- PLA2G4E (123234075): cytosolic phospholipase A2 epsilon [K16342; EC 3.1.1.4]
- 123240716: cytosolic phospholipase A2 gamma-like [K16342; EC 3.1.1.4]
- 123242898: cytosolic phospholipase A2 gamma-like [K16342; EC 3.1.1.4]
- PLA2G4A (123244960): cytosolic phospholipase A2 [K16342; EC 3.1.1.4]
- 123250293: cytochrome P450 2D15 [K17712; EC 1.14.14.1]
- 123236335: cytochrome P450 2C42-like isoform X1 [K17721; EC 1.14.14.51, 1.14.14.52, 1.14.14.53, 1.14.14.75, 1.14.14.-]
- 123238232: cytochrome P450 2C19-like isoform X1 [K17721; EC 1.14.14.51, 1.14.14.52, 1.14.14.53, 1.14.14.75, 1.14.14.-]
- PRKCB (123231861): protein kinase C beta type isoform X1 [K19662; EC 2.7.11.13]
- 123254168: protein kinase C gamma type-like [K19663; EC 2.7.11.13]
- 123255143: protein kinase C gamma type-like [K19663; EC 2.7.11.13]
- DUSP1 (123237492): dual specificity protein phosphatase 1 [K21278; EC 3.1.3.16, 3.1.3.48]
